MapMan bin: RNA biosynthesis > transcriptional regulation > WRKY transcription factor activity > transcription factor (WRKY)
Species: Ceratophyllum demersum
Database: MapMan bin assignment (PLAZA 5.0)
Identifier: 15.5.22.1
Parent bin: RNA biosynthesis > transcriptional regulation > WRKY transcription factor activity

Genes assigned to this bin (90):
- CDE04G0508
- CDE09G1297
- CDE04G2045
- CDE09G0465
- CDE09G0644
- CDE09G0458
- CDE05G0030
- CDE04G3438
- CDE12G0209
- CDE07G0790
- CDE06G0418
- CDE03G0222
- CDE02G3245
- CDE05G2598
- CDE03G0414
- CDE06G0556
- CDE06G0598
- CDE02G2085
- CDE12G0086
- CDE04G3309
- CDE02G2637
- CDE12G0437
- CDE09G0771
- CDE04G3125
- CDE11G0680
- CDE05G2385
- CDE12G0480
- CDE02G0467
- CDE02G1157
- CDE04G0306
- CDE06G2308
- CDE05G1828
- CDE02G3448
- CDE04G1001
- CDE06G1737
- CDE10G0369
- CDE02G3801
- CDE04G1436
- CDE06G0843
- CDE02G0128
- CDE02G3316
- CDE01G0716
- CDE07G1420
- CDE12G0154
- CDE09G1116
- CDE04G1814
- CDE02G4123
- CDE01G0325
- CDE05G0814
- CDE02G3144
- CDE09G0907
- CDE03G0123
- CDE06G2103
- CDE02G0281
- CDE06G2096
- CDE02G3711
- CDE04G1554
- CDE01G0420
- CDE05G2448
- CDE09G0092
- CDE06G0719
- CDE08G0896
- CDE04G2568
- CDE07G2047
- CDE10G1346
- CDE05G3151
- CDE07G1399
- CDE09G0937
- CDE11G0040
- CDE05G2159
- CDE09G0243
- CDE07G1709
- CDE08G1180
- CDE09G0739
- CDE04G2425
- CDE02G1737
- CDE02G1865
- CDE07G0108
- CDE06G0982
- CDE07G0846
- CDE04G0578
- CDE02G3759
- CDE06G0733
- CDE05G2338
- CDE09G0140
- CDE09G1251
- CDE06G0521
- CDE02G3088
- CDE09G0227
- CDE07G1147
